Organism: Arachnia propionica. Proteins placed by automatic annotation (unreviewed entries).

Sub-pathway: L-histidine from 5-phospho-alpha-D-ribose 1-diphosphate
Step 1 of 9: ATP phosphoribosyltransferase (EC 2.4.2.17). Genes: hisG (NCTC12967_01991, A0A3N4DDS0)
  1-(5-phospho-beta-D-ribosyl)-ATP + diphosphate = 5-phospho-alpha-D-ribose 1-diphosphate + ATP [RHEA:18473]
Step 2 of 9: phosphoribosyl-ATP diphosphatase (EC 3.6.1.31). Genes: hisE (NCTC12967_01992, A0A3S4Y7X6)
  1-(5-phospho-beta-D-ribosyl)-ATP + H2O = 1-(5-phospho-beta-D-ribosyl)-5'-AMP + diphosphate + H(+) [RHEA:22828]
Step 3 of 9: phosphoribosyl-AMP cyclohydrolase (EC 3.5.4.19); phosphoribosyl-ATP diphosphatase (EC 3.6.1.31). Genes: hisI (NCTC12967_01642, A0A3N4D353)
  1-(5-phospho-beta-D-ribosyl)-5'-AMP + H2O = 1-(5-phospho-beta-D-ribosyl)-5-[(5-phospho-beta-D-ribosylamino)methylideneamino]imidazole-4-carboxamide [RHEA:20049]
  1-(5-phospho-beta-D-ribosyl)-ATP + H2O = 1-(5-phospho-beta-D-ribosyl)-5'-AMP + diphosphate + H(+) [RHEA:22828]
Step 4 of 9: 1-(5-phosphoribosyl)-5-[(5-phosphoribosylamino)methylideneamino]imidazole-4-carboxamide isomerase (EC 5.3.1.16). Genes: priA_2 (NCTC12967_01617, A0A448MYX4)
  1-(5-phospho-beta-D-ribosyl)-5-[(5-phospho-beta-D-ribosylamino)methylideneamino]imidazole-4-carboxamide = 5-[(5-phospho-1-deoxy-D-ribulos-1-ylimino)methylamino]-1-(5-phospho-beta-D-ribosyl)imidazole-4-carboxamide [RHEA:15469]
Step 5 of 9: imidazole glycerol-phosphate synthase (EC 4.3.2.10). Genes: hisF_1 (NCTC12967_01936, A0A3S4U0Z8)
  5-[(5-phospho-1-deoxy-D-ribulos-1-ylimino)methylamino]-1-(5-phospho-beta-D-ribosyl)imidazole-4-carboxamide + L-glutamine = D-erythro-1-(imidazol-4-yl)glycerol 3-phosphate + 5-amino-1-(5-phospho-beta-D-ribosyl)imidazole-4-carboxamide + L-glutamate + H(+) [RHEA:24793]
Step 5 of 9: imidazole glycerol-phosphate synthase (EC 4.3.2.10); glutaminase (EC 3.5.1.2). Genes: hisH (NCTC12967_01620, A0A448MYU7), hisH1 (NCTC12967_02971, A0A448N2P7)
  5-[(5-phospho-1-deoxy-D-ribulos-1-ylimino)methylamino]-1-(5-phospho-beta-D-ribosyl)imidazole-4-carboxamide + L-glutamine = D-erythro-1-(imidazol-4-yl)glycerol 3-phosphate + 5-amino-1-(5-phospho-beta-D-ribosyl)imidazole-4-carboxamide + L-glutamate + H(+) [RHEA:24793]
  L-glutamine + H2O = L-glutamate + NH4(+) [RHEA:15889]
Step 6 of 9: imidazoleglycerol-phosphate dehydratase (EC 4.2.1.19). Genes: hisB (NCTC12967_01621, A0A3N4D373)
  D-erythro-1-(imidazol-4-yl)glycerol 3-phosphate = 3-(imidazol-4-yl)-2-oxopropyl phosphate + H2O [RHEA:11040]
Step 7 of 9: histidinol-phosphate transaminase (EC 2.6.1.9). Genes: hisC (NCTC12967_01622, A0A3N4D7G4)
  L-histidinol phosphate + 2-oxoglutarate = 3-(imidazol-4-yl)-2-oxopropyl phosphate + L-glutamate [RHEA:23744]
Step 9 of 9: histidinol dehydrogenase (EC 1.1.1.23). Genes: hisD (NCTC12967_01623, A0A3N4CVU1)
  L-histidinol + 2 NAD(+) + H2O = L-histidine + 2 NADH + 3 H(+) [RHEA:20641]

Pathway: L-histidine biosynthesis (amino-acid biosynthesis) in Arachnia propionica.
